Organism: Tarenaya hassleriana
Source: MapMan bin assignment (PLAZA 5.0)

Genes assigned to this bin (2):
- THA.LOC104811354
- THA.LOC104815232

MapMan bin: Cell cycle organisation > cytokinesis > phragmoplast microtubule organization > Kinesin-12-regulating protein kinase (TIO)
Identifier: 13.4.3.2
Parent bin: Cell cycle organisation > cytokinesis > phragmoplast microtubule organization
